Organism: Miscanthus sinensis
Source: MapMan bin assignment (PLAZA 5.0)

Component (20):
Misin19G015100, Misin02G128000, Misin01G093700, Misin09G152400, Misin08G253400, Misin04G280100, Misin18G085000, Misin08G291200, Misin10G129900, Misin01G128100, Misin08G240000, Misin07G457500, Misin02G082100, Misin19G082500, Misin03G249500, Misin11G174700, Misin18G007100, Misin12G222200, Misin07G442800, Misin07G510300

Cofactor component (6):
Misin01G089500, Misin02G080400, Misin09G174900, Misin14G098600, Misin15G112300, MisinT092000

MapMan bin: RNA biosynthesis > transcriptional regulation > GRF-GIF transcription factor complex
Identifier: 15.5.50
Parent bin: RNA biosynthesis > transcriptional regulation
Child terms with annotated genes: RNA biosynthesis > transcriptional regulation > GRF-GIF transcription factor complex > component GRF (20); RNA biosynthesis > transcriptional regulation > GRF-GIF transcription factor complex > cofactor component GIF (6)
